MapMan bin: RNA processing > pre-mRNA splicing > spliceosome assembly and disassembly > Intron-Lariat Spliceosome (ILS) complex > helicase component Prp43
Species: Coffea canephora
Database: MapMan bin assignment (PLAZA 5.0)
Identifier: 16.2.7.3.3
Parent bin: RNA processing > pre-mRNA splicing > spliceosome assembly and disassembly > Intron-Lariat Spliceosome (ILS) complex

Genes assigned to this bin (1):
- Cc06_g21350
